A KEGG organism pathway
Organism: Paramecium tetraurelia (Eukaryotes > Protists > Alveolates > Ciliates)
Projected from a reference pathway through KEGG orthologs, so not all of it need apply to this organism.

## Reaction sequence 1
Step 1: UDP => dUDP. dUDP + Thioredoxin disulfide + H2O <=> Thioredoxin + UDP (R02018, EC 1.17.4.1). Catalysed by ribonucleoside-diphosphate reductase subunit M1: GSPATT00002416001, GSPATT00006871001; ribonucleoside-diphosphate reductase subunit M2: GSPATT00020567001, GSPATT00027296001.
Step 2: dUDP <=> dUTP. ATP + dUDP <=> ADP + dUTP (R02331, EC 2.7.4.6). Catalysed by nucleoside-diphosphate kinase: GSPATT00001168001, GSPATT00001251001, GSPATT00002781001, GSPATT00002851001, GSPATT00002977001, GSPATT00003072001, GSPATT00004676001, GSPATT00004758001; adenylate/nucleoside-diphosphate kinase: GSPATT00026080001, GSPATT00026255001.
Step 3: dUTP => dUMP. dUTP + H2O <=> dUMP + Diphosphate (R02100, EC 3.6.1.23). Catalysed by dUTP diphosphatase: GSPATT00025420001.
Step 4: dUMP => dTMP. dUMP + 5,10-Methylenetetrahydrofolate <=> Dihydrofolate + dTMP (R02101, EC 2.1.1.45). Catalysed by dihydrofolate reductase / thymidylate synthase: GSPATT00019973001.
Step 5: dTMP => dTDP. ATP + dTMP <=> ADP + dTDP (R02094, EC 2.7.4.9). Catalysed by dTMP kinase: GSPATT00001040001, GSPATT00007621001.
Step 6: dTDP <=> dTTP. ATP + dTDP <=> ADP + dTTP (R02093, EC 2.7.4.6). Catalysed by nucleoside-diphosphate kinase: GSPATT00001168001, GSPATT00001251001, GSPATT00002781001, GSPATT00002851001, GSPATT00002977001, GSPATT00003072001, GSPATT00004676001, GSPATT00004758001; adenylate/nucleoside-diphosphate kinase: GSPATT00026080001, GSPATT00026255001.

## Reaction sequence 2
Step 1: UMP <=> UDP. ATP + UMP <=> ADP + UDP (R00158, EC 2.7.4.14). Catalysed by UMP-CMP kinase: GSPATT00004957001, GSPATT00017197001, GSPATT00018531001.
Step 2: UDP <=> UTP. ATP + UDP <=> ADP + UTP (R00156, EC 2.7.4.6). Catalysed by nucleoside-diphosphate kinase: GSPATT00001168001, GSPATT00001251001, GSPATT00002781001, GSPATT00002851001, GSPATT00002977001, GSPATT00003072001, GSPATT00004676001, GSPATT00004758001; adenylate/nucleoside-diphosphate kinase: GSPATT00026080001, GSPATT00026255001.
Step 3: UTP => CTP. ATP + UTP + Ammonia <=> ADP + Orthophosphate + CTP (R00571, EC 6.3.4.2). Catalysed by CTP synthase: GSPATT00001512001. Alternatively: ATP + UTP + L-Glutamine + H2O <=> ADP + Orthophosphate + CTP + L-Glutamate (R00573, EC 6.3.4.2). Catalysed by CTP synthase: GSPATT00001512001.
Step 4: CTP <=> CDP. ATP + CDP <=> ADP + CTP (R00570, EC 2.7.4.6). Catalysed by nucleoside-diphosphate kinase: GSPATT00001168001, GSPATT00001251001, GSPATT00002781001, GSPATT00002851001, GSPATT00002977001, GSPATT00003072001, GSPATT00004676001, GSPATT00004758001; adenylate/nucleoside-diphosphate kinase: GSPATT00026080001, GSPATT00026255001.

## Reaction sequence 3
Step 1: ADP => dADP. dADP + Thioredoxin disulfide + H2O <=> Thioredoxin + ADP (R02017, EC 1.17.4.1). Catalysed by ribonucleoside-diphosphate reductase subunit M1: GSPATT00002416001, GSPATT00006871001; ribonucleoside-diphosphate reductase subunit M2: GSPATT00020567001, GSPATT00027296001.
Step 2: dADP => dATP. ATP + dADP <=> ADP + dATP (R01137, EC 2.7.4.6). Catalysed by nucleoside-diphosphate kinase: GSPATT00001168001, GSPATT00001251001, GSPATT00002781001, GSPATT00002851001, GSPATT00002977001, GSPATT00003072001, GSPATT00004676001, GSPATT00004758001; adenylate/nucleoside-diphosphate kinase: GSPATT00026080001, GSPATT00026255001.
Step 3: New starting compound: GDP => dGDP. dGDP + Thioredoxin disulfide + H2O <=> GDP + Thioredoxin (R02019, EC 1.17.4.1). Catalysed by ribonucleoside-diphosphate reductase subunit M1: GSPATT00002416001, GSPATT00006871001; ribonucleoside-diphosphate reductase subunit M2: GSPATT00020567001, GSPATT00027296001.
Step 4: dGDP => dGTP. ATP + dGDP <=> ADP + dGTP (R01857, EC 2.7.4.6). Catalysed by nucleoside-diphosphate kinase: GSPATT00001168001, GSPATT00001251001, GSPATT00002781001, GSPATT00002851001, GSPATT00002977001, GSPATT00003072001, GSPATT00004676001, GSPATT00004758001; adenylate/nucleoside-diphosphate kinase: GSPATT00026080001, GSPATT00026255001.
Step 5: New starting compound: CDP => dCDP. dCDP + Thioredoxin disulfide + H2O <=> Thioredoxin + CDP (R02024, EC 1.17.4.1). Catalysed by ribonucleoside-diphosphate reductase subunit M1: GSPATT00002416001, GSPATT00006871001; ribonucleoside-diphosphate reductase subunit M2: GSPATT00020567001, GSPATT00027296001.
Step 6: dCDP <=> dCTP. ATP + dCDP <=> ADP + dCTP (R02326, EC 2.7.4.6). Catalysed by nucleoside-diphosphate kinase: GSPATT00001168001, GSPATT00001251001, GSPATT00002781001, GSPATT00002851001, GSPATT00002977001, GSPATT00003072001, GSPATT00004676001, GSPATT00004758001; adenylate/nucleoside-diphosphate kinase: GSPATT00026080001, GSPATT00026255001.
Step 7: New starting compound: UDP => dUDP. Reaction R02018 (GSPATT00002416001, GSPATT00006871001, GSPATT00020567001, GSPATT00027296001), as in step 1 of reaction sequence 1.
Step 8: dUDP <=> dUTP. Reaction R02331 (GSPATT00001168001, GSPATT00001251001, GSPATT00002781001, GSPATT00002851001, GSPATT00002977001, GSPATT00003072001, GSPATT00004676001, GSPATT00004758001, GSPATT00026080001, GSPATT00026255001), as in step 2 of reaction sequence 1.

## Further reactions
  Uracil <=> 5,6-Dihydrouracil. 5,6-Dihydrouracil + NADP+ <=> Uracil + NADPH + H+ (R00978, EC 1.3.1.2). Catalysed by dihydropyrimidine dehydrogenase (NADP+): GSPATT00007208001.
  Thymine <=> (R)-5,6-Dihydrothymine. (R)-5,6-Dihydrothymine + NADP+ <=> Thymine + NADPH + H+ (R01415, EC 1.3.1.2). Catalysed by dihydropyrimidine dehydrogenase (NADP+): GSPATT00007208001.
  (S)-Dihydroorotate <=> Orotate. (S)-Dihydroorotate + Quinone <=> Orotate + Hydroquinone (R01868, EC 1.3.5.2). Catalysed by dihydroorotate dehydrogenase: GSPATT00019604001.
  Uracil => UMP. UMP + Diphosphate <=> Uracil + 5-Phospho-alpha-D-ribose 1-diphosphate (R00966, EC 2.4.2.9). Catalysed by uracil phosphoribosyltransferase: GSPATT00010398001, GSPATT00011657001, GSPATT00017426001, GSPATT00023069001, GSPATT00024105001, GSPATT00025877001, GSPATT00026472001, GSPATT00037623001, GSPATT00038411001.
  UMP => Uridine. UMP + H2O <=> Uridine + Orthophosphate (R00963, EC 3.1.3.5). Catalysed by 5'-nucleotidase: GSPATT00012806001, GSPATT00018259001, GSPATT00032708001.
  Uridine => UMP. ATP + Uridine <=> ADP + UMP (R00964, EC 2.7.1.48). Catalysed by uridine kinase: GSPATT00001097001, GSPATT00001742001, GSPATT00002051001, GSPATT00005347001, GSPATT00008913001, GSPATT00017524001.
  Uracil <=> Pseudouridine 5'-phosphate. Uracil + D-Ribose 5-phosphate <=> Pseudouridine 5'-phosphate + H2O (R01055, EC 4.2.1.70). Catalysed by pseudouridylate synthase: GSPATT00036280001.
  Uridine => UMP. UTP + Uridine <=> UDP + UMP (R00967). Catalysed by uridine kinase: GSPATT00001097001, GSPATT00001742001, GSPATT00002051001, GSPATT00005347001, GSPATT00008913001, GSPATT00017524001.
  Uridine => UMP. GTP + Uridine <=> GDP + UMP (R00968, EC 2.7.1.48). Catalysed by uridine kinase: GSPATT00001097001, GSPATT00001742001, GSPATT00002051001, GSPATT00005347001, GSPATT00008913001, GSPATT00017524001.
  Uridine => UMP. ITP + Uridine <=> IDP + UMP (R00970). Catalysed by uridine kinase: GSPATT00001097001, GSPATT00001742001, GSPATT00002051001, GSPATT00005347001, GSPATT00008913001, GSPATT00017524001.
  Uridine => UMP. dGTP + Uridine <=> dGDP + UMP (R01880). Catalysed by uridine kinase: GSPATT00001097001, GSPATT00001742001, GSPATT00002051001, GSPATT00005347001, GSPATT00008913001, GSPATT00017524001.
  Uridine => UMP. dTTP + Uridine <=> dTDP + UMP (R02097). Catalysed by uridine kinase: GSPATT00001097001, GSPATT00001742001, GSPATT00002051001, GSPATT00005347001, GSPATT00008913001, GSPATT00017524001.
  Uridine => UMP. dCTP + Uridine <=> dCDP + UMP (R02327). Catalysed by uridine kinase: GSPATT00001097001, GSPATT00001742001, GSPATT00002051001, GSPATT00005347001, GSPATT00008913001, GSPATT00017524001.
  Uridine => UMP. dUTP + Uridine <=> dUDP + UMP (R02332). Catalysed by uridine kinase: GSPATT00001097001, GSPATT00001742001, GSPATT00002051001, GSPATT00005347001, GSPATT00008913001, GSPATT00017524001.
  UDP => UMP. UDP + H2O <=> UMP + Orthophosphate (R00155, EC 3.6.1.5). Catalysed by apyrase: GSPATT00024160001, GSPATT00031501001, GSPATT00035597001, GSPATT00037111001.
  dUMP => dUDP. ATP + dUMP <=> ADP + dUDP (R02098, EC 2.7.4.9). Catalysed by dTMP kinase: GSPATT00001040001, GSPATT00007621001.
  dUMP => Deoxyuridine. dUMP + H2O <=> Deoxyuridine + Orthophosphate (R02102, EC 3.1.3.5, 3.1.3.89). Catalysed by 5'-nucleotidase: GSPATT00012806001, GSPATT00018259001, GSPATT00032708001; 5'-deoxynucleotidase: GSPATT00019230001.
  Deoxyuridine => dUMP. ATP + Deoxyuridine <=> ADP + dUMP (R02099, EC 2.7.1.21). Catalysed by thymidine kinase: GSPATT00028201001, GSPATT00034995001, GSPATT00036470001, GSPATT00037708001.
  dTMP => Thymidine. dTMP + H2O <=> Thymidine + Orthophosphate (R01569, EC 3.1.3.5, 3.1.3.89). Catalysed by 5'-nucleotidase: GSPATT00012806001, GSPATT00018259001, GSPATT00032708001; 5'-deoxynucleotidase: GSPATT00019230001.
  Thymidine => dTMP. ATP + Thymidine <=> ADP + dTMP (R01567, EC 2.7.1.21). Catalysed by thymidine kinase: GSPATT00028201001, GSPATT00034995001, GSPATT00036470001, GSPATT00037708001.
  dTDP => dTMP. dTDP + H2O <=> dTMP + Orthophosphate (R02092, EC 3.6.1.5). Catalysed by apyrase: GSPATT00024160001, GSPATT00031501001, GSPATT00035597001, GSPATT00037111001.
  dTTP => dTDP. dTTP + H2O <=> dTDP + Orthophosphate (R02095, EC 3.6.1.5). Catalysed by apyrase: GSPATT00024160001, GSPATT00031501001, GSPATT00035597001, GSPATT00037111001.
  UTP => UDP. UTP + H2O <=> UDP + Orthophosphate (R00159, EC 3.6.1.5). Catalysed by apyrase: GSPATT00024160001, GSPATT00031501001, GSPATT00035597001, GSPATT00037111001.
  Cytidine => CMP. ATP + Cytidine <=> ADP + CMP (R00513, EC 2.7.1.48). Catalysed by uridine kinase: GSPATT00001097001, GSPATT00001742001, GSPATT00002051001, GSPATT00005347001, GSPATT00008913001, GSPATT00017524001.
  CMP => Cytidine. CMP + H2O <=> Cytidine + Orthophosphate (R00511, EC 3.1.3.5, 3.1.3.91). Catalysed by 5'-nucleotidase: GSPATT00012806001, GSPATT00018259001, GSPATT00032708001; 7-methylguanosine nucleotidase: GSPATT00013202001.
  Cytidine => CMP. UTP + Cytidine <=> UDP + CMP (R00516). Catalysed by uridine kinase: GSPATT00001097001, GSPATT00001742001, GSPATT00002051001, GSPATT00005347001, GSPATT00008913001, GSPATT00017524001.
  CMP <=> CDP. ATP + CMP <=> ADP + CDP (R00512, EC 2.7.4.14). Catalysed by UMP-CMP kinase: GSPATT00004957001, GSPATT00017197001, GSPATT00018531001.
  CDP => CMP. CDP + H2O <=> CMP + Orthophosphate (R00514, EC 3.6.1.5). Catalysed by apyrase: GSPATT00024160001, GSPATT00031501001, GSPATT00035597001, GSPATT00037111001.
  dCTP => dCMP. dCTP + H2O <=> dCMP + Diphosphate (R01668, EC 3.6.1.12). Catalysed by dCTP diphosphatase: GSPATT00006322001.
  dCMP => dUMP. dCMP + H2O <=> dUMP + Ammonia (R01663, EC 3.5.4.12). Catalysed by dCMP deaminase: GSPATT00000804001, GSPATT00031368001.
  dCMP => Deoxycytidine. dCMP + H2O <=> Deoxycytidine + Orthophosphate (R01664, EC 3.1.3.5, 3.1.3.89). Catalysed by 5'-nucleotidase: GSPATT00012806001, GSPATT00018259001, GSPATT00032708001; 5'-deoxynucleotidase: GSPATT00019230001.
  dCMP <=> dCDP. ATP + dCMP <=> ADP + dCDP (R01665, EC 2.7.4.14). Catalysed by UMP-CMP kinase: GSPATT00004957001, GSPATT00017197001, GSPATT00018531001.
  2'-Deoxy-5-hydroxymethylcytidine-5'-diphosphate => 2'-Deoxy-5-hydroxymethylcytidine-5'-triphosphate. 2'-Deoxy-5-hydroxymethylcytidine-5'-diphosphate + ATP <=> 2'-Deoxy-5-hydroxymethylcytidine-5'-triphosphate + ADP (R00139, EC 2.7.4.6). Catalysed by nucleoside-diphosphate kinase: GSPATT00001168001, GSPATT00001251001, GSPATT00002781001, GSPATT00002851001, GSPATT00002977001, GSPATT00003072001, GSPATT00004676001, GSPATT00004758001.
  Cytidine => CMP. GTP + Cytidine <=> GDP + CMP (R00517, EC 2.7.1.48). Catalysed by uridine kinase: GSPATT00001097001, GSPATT00001742001, GSPATT00002051001, GSPATT00005347001, GSPATT00008913001, GSPATT00017524001.
  Cytidine => CMP. dATP + Cytidine <=> dADP + CMP (R01548). Catalysed by uridine kinase: GSPATT00001097001, GSPATT00001742001, GSPATT00002051001, GSPATT00005347001, GSPATT00008913001, GSPATT00017524001.
  Cytidine => CMP. dGTP + Cytidine <=> dGDP + CMP (R02091). Catalysed by uridine kinase: GSPATT00001097001, GSPATT00001742001, GSPATT00002051001, GSPATT00005347001, GSPATT00008913001, GSPATT00017524001.
  Cytidine => CMP. dCTP + Cytidine <=> dCDP + CMP (R02371). Catalysed by uridine kinase: GSPATT00001097001, GSPATT00001742001, GSPATT00002051001, GSPATT00005347001, GSPATT00008913001, GSPATT00017524001.
  Cytidine => CMP. dUTP + Cytidine <=> dUDP + CMP (R02372). Catalysed by uridine kinase: GSPATT00001097001, GSPATT00001742001, GSPATT00002051001, GSPATT00005347001, GSPATT00008913001, GSPATT00017524001.
  CTP => CDP. CTP + H2O <=> CDP + Orthophosphate (R00569, EC 3.6.1.5). Catalysed by apyrase: GSPATT00024160001, GSPATT00031501001, GSPATT00035597001, GSPATT00037111001.

This pathway is Pyrimidine metabolism - Paramecium tetraurelia.
KEGG pathway ptm00240
Class: Metabolism > Nucleotide metabolism

## Modules complete in this genome
  Pyrimidine ribonucleotide biosynthesis, UMP => UDP/UTP,CDP/CTP (M00052)
  Deoxyribonucleotide biosynthesis, ADP/GDP/CDP/UDP => dATP/dGTP/dCTP/dUTP (M00053)
  Pyrimidine deoxyribonucleotide biosynthesis, UDP => dTTP (M00938)
